# Valine, leucine and isoleucine biosynthesis - Glaciimonas sp. PAMC28666
KEGG pathway glc00290
Organism: Glaciimonas sp. PAMC28666 (Prokaryotes > Bacteria > Betaproteobacteria > Glaciimonas)
Derived from the reference map by orthology, which does not show that the pathway is active here.
Class: Metabolism > Amino acid metabolism

[Valine/isoleucine biosynthesis, pyruvate => valine / 2-oxobutanoate => isoleucine (module M00019, complete in this genome)]
(1) Pyruvate => (S)-2-Acetolactate. (S)-2-Acetolactate + CO2 <=> 2 Pyruvate (R00226, EC 2.2.1.6). Catalysed by acetolactate synthase I/II/III large subunit: JQN73_15545, ilvB (JQN73_20185), JQN73_21625; acetolactate synthase I/III small subunit: ilvN (JQN73_15550).
(2) (S)-2-Acetolactate <=> 3-Hydroxy-3-methyl-2-oxobutanoic acid (R05071, EC 1.1.1.86). Catalysed by ketol-acid reductoisomerase: ilvC (JQN73_15555), ilvC (JQN73_19620).
(3) 3-Hydroxy-3-methyl-2-oxobutanoic acid <=> (R)-2,3-Dihydroxy-3-methylbutanoate. (R)-2,3-Dihydroxy-3-methylbutanoate + NADP+ <=> 3-Hydroxy-3-methyl-2-oxobutanoic acid + NADPH + H+ (R04440, EC 1.1.1.86). Catalysed by ketol-acid reductoisomerase: ilvC.
Alternative to steps 2-3: (S)-2-Acetolactate => (R)-2,3-Dihydroxy-3-methylbutanoate. (R)-2,3-Dihydroxy-3-methylbutanoate + NADP+ <=> (S)-2-Acetolactate + NADPH + H+ (R04439, EC 1.1.1.86). Catalysed by ketol-acid reductoisomerase: ilvC.
(4) (R)-2,3-Dihydroxy-3-methylbutanoate => 3-Methyl-2-oxobutanoic acid. (R)-2,3-Dihydroxy-3-methylbutanoate <=> 3-Methyl-2-oxobutanoic acid + H2O (R04441, EC 4.2.1.9). Catalysed by dihydroxy-acid dehydratase: ilvD (JQN73_21100).
(5) 3-Methyl-2-oxobutanoic acid => L-Valine. L-Valine + 2-Oxoglutarate <=> 3-Methyl-2-oxobutanoic acid + L-Glutamate (R01214, EC 2.6.1.42). Catalysed by branched-chain amino acid aminotransferase: JQN73_05790.
(6) New starting compound: 2-Oxobutanoate => (S)-2-Aceto-2-hydroxybutanoate. Pyruvate + 2-Oxobutanoate <=> (S)-2-Aceto-2-hydroxybutanoate + CO2 (R08648, EC 2.2.1.6). Catalysed by acetolactate synthase I/II/III large subunit: JQN73_15545, ilvB, JQN73_21625; acetolactate synthase I/III small subunit: ilvN.
(7) (S)-2-Aceto-2-hydroxybutanoate <=> (R)-3-Hydroxy-3-methyl-2-oxopentanoate (R05069, EC 1.1.1.86). Catalysed by ketol-acid reductoisomerase: ilvC.
(8) (R)-3-Hydroxy-3-methyl-2-oxopentanoate <=> (R)-2,3-Dihydroxy-3-methylpentanoate. (R)-2,3-Dihydroxy-3-methylpentanoate + NADP+ <=> (R)-3-Hydroxy-3-methyl-2-oxopentanoate + NADPH + H+ (R05068, EC 1.1.1.86). Catalysed by ketol-acid reductoisomerase: ilvC.
(9) (R)-2,3-Dihydroxy-3-methylpentanoate => (S)-3-Methyl-2-oxopentanoic acid. (R)-2,3-Dihydroxy-3-methylpentanoate <=> (S)-3-Methyl-2-oxopentanoic acid + H2O (R05070, EC 4.2.1.9). Catalysed by dihydroxy-acid dehydratase: ilvD.
(10) (S)-3-Methyl-2-oxopentanoic acid => L-Isoleucine. L-Isoleucine + 2-Oxoglutarate <=> (S)-3-Methyl-2-oxopentanoic acid + L-Glutamate (R02199, EC 2.6.1.42). Catalysed by branched-chain amino acid aminotransferase: JQN73_05790.

[Leucine biosynthesis, 2-oxoisovalerate => 2-oxoisocaproate (module M00432, complete in this genome)]
(1) 3-Methyl-2-oxobutanoic acid + Acetyl-CoA => alpha-Isopropylmalate. alpha-Isopropylmalate + CoA <=> Acetyl-CoA + 3-Methyl-2-oxobutanoic acid + H2O (R01213, EC 2.3.3.13). Catalysed by 2-isopropylmalate synthase: leuA (JQN73_02630), JQN73_15580.
(2) alpha-Isopropylmalate <=> (2R,3S)-3-Isopropylmalate. alpha-Isopropylmalate <=> 2-Isopropylmaleate + H2O (R03968, EC 4.2.1.33). Catalysed by 3-isopropylmalate/(R)-2-methylmalate dehydratase large subunit: leuC (JQN73_03350), leuC (JQN73_06030), JQN73_06040, leuC (JQN73_08795), leuC (JQN73_16745), leuC (JQN73_16935), leuC (JQN73_21290); 3-isopropylmalate/(R)-2-methylmalate dehydratase small subunit: leuD (JQN73_03345), leuD (JQN73_06035), leuD (JQN73_08800), leuD (JQN73_16750), leuD (JQN73_16940), leuD (JQN73_21280). Then: (2R,3S)-3-Isopropylmalate <=> 2-Isopropylmaleate + H2O (R04001, EC 4.2.1.33). Catalysed by 3-isopropylmalate/(R)-2-methylmalate dehydratase large subunit: leuC, JQN73_06040; 3-isopropylmalate/(R)-2-methylmalate dehydratase small subunit: leuD.
(3) (2R,3S)-3-Isopropylmalate => 4-Methyl-2-oxopentanoate. (2R,3S)-3-Isopropylmalate + NAD+ <=> (2S)-2-Isopropyl-3-oxosuccinate + NADH + H+ (R04426, EC 1.1.1.85). Catalysed by 3-isopropylmalate dehydrogenase: leuB (JQN73_21275). Then: 4-Methyl-2-oxopentanoate + CO2 <=> (2S)-2-Isopropyl-3-oxosuccinate (R01652). Non-enzymatic.

[Isoleucine biosynthesis, pyruvate => 2-oxobutanoate (module M00535, partly present)]
(1) Pyruvate => (R)-2-Methylmalate. Reaction R07399. No gene is listed for this step.
(2) (R)-2-Methylmalate => 2-Methylmaleate. (R)-2-Methylmalate <=> 2-Methylmaleate + H2O (R03896, EC 4.2.1.35). Catalysed by 3-isopropylmalate/(R)-2-methylmalate dehydratase large subunit: leuC, JQN73_06040; 3-isopropylmalate/(R)-2-methylmalate dehydratase small subunit: leuD.
(3) 2-Methylmaleate => D-erythro-3-Methylmalate. 2-Methylmaleate + H2O <=> D-erythro-3-Methylmalate (R03898, EC 4.2.1.35). Catalysed by 3-isopropylmalate/(R)-2-methylmalate dehydratase large subunit: leuC, JQN73_06040; 3-isopropylmalate/(R)-2-methylmalate dehydratase small subunit: leuD.
(4) D-erythro-3-Methylmalate => 2-Oxobutanoate. 2-Oxobutanoate + CO2 + NADH + H+ <=> D-erythro-3-Methylmalate + NAD+ (R00994, EC 1.1.1.85). Catalysed by 3-isopropylmalate dehydrogenase: leuB.

[Further reactions]
L-Threonine => 2-Oxobutanoate. L-Threonine <=> 2-Oxobutanoate + Ammonia (R00996, EC 4.3.1.19). Catalysed by threonine dehydratase: ilvA (JQN73_11110); L-serine/L-threonine ammonia-lyase: JQN73_09035.
3-Methyl-2-oxobutanoic acid <=> L-Valine. L-Valine + Pyruvate <=> 3-Methyl-2-oxobutanoic acid + L-Alanine (R01215, EC 2.6.1.66). Catalysed by alanine-synthesizing transaminase: JQN73_19285.
L-Leucine <=> 4-Methyl-2-oxopentanoate. L-Leucine + 2-Oxoglutarate <=> 4-Methyl-2-oxopentanoate + L-Glutamate (R01090, EC 2.6.1.42). Catalysed by branched-chain amino acid aminotransferase: JQN73_05790.

[Compounds on the reference map, across all species]
Pyruvate; Acetyl-CoA; 2-Oxobutanoate; L-Leucine; 3-Methyl-2-oxobutanoic acid; L-Valine; L-Threonine; 4-Methyl-2-oxopentanoate; L-Isoleucine; (S)-3-Methyl-2-oxopentanoic acid; 2-Methylmaleate; alpha-Isopropylmalate; (R)-2-Methylmalate; 2-Isopropylmaleate; 3-Hydroxy-3-methyl-2-oxobutanoic acid; (2S)-2-Isopropyl-3-oxosuccinate; (R)-2,3-Dihydroxy-3-methylbutanoate; (2R,3S)-3-Isopropylmalate; (S)-2-Aceto-2-hydroxybutanoate; (R)-2,3-Dihydroxy-3-methylpentanoate; (S)-2-Acetolactate; D-erythro-3-Methylmalate; (R)-3-Hydroxy-3-methyl-2-oxopentanoate

[Modules complete in this genome]
Valine/isoleucine biosynthesis, pyruvate => valine / 2-oxobutanoate => isoleucine (M00019)
Isoleucine biosynthesis, threonine => 2-oxobutanoate => isoleucine (M00570)
Leucine biosynthesis, 2-oxoisovalerate => 2-oxoisocaproate (M00432)

[Related pathways]
Glycine, serine and threonine metabolism; Valine, leucine and isoleucine degradation; Pyruvate metabolism
